phaeogem Hapterophycus canaliculatus MALE: Reactions with no subsystem (part 7 of 24)
Organism: Hapterophycus canaliculatus
1202 reactions and 6835 genes.

- a protein with reduced L-cysteine residues + a [disulfide-bond carrier protein] carrying a disulfide bond -> a [disulfide-bond carrier protein] with reduced L-cysteine residues + a protein with a disulfide bond in the cytosol. DISULFOXRED-RXN, encoded by (H_canaliculatus_M_contigs4166_1_1) or (H_canaliculatus_M_contigs37899_1_1) or (H_canaliculatus_M_contigs7060_1_1) or (H_canaliculatus_M_contigs8962_2_1) or (H_canaliculatus_M_contigs6387_1_1) or (H_canaliculatus_M_contigs2768_2_1) or (H_canaliculatus_M_contigs40917_1_1) or (H_canaliculatus_M_contigs13421_1_1) or (H_canaliculatus_M_contigs63427_1_1) or (H_canaliculatus_M_contigs1461_2_1) or (H_canaliculatus_M_contigs35504_2_1) or (H_canaliculatus_M_contigs2483_1_1) or (H_canaliculatus_M_contigs4140_1_1) or (H_canaliculatus_M_contigs28700_1_1) or (H_canaliculatus_M_contigs45090_1_1) or (H_canaliculatus_M_contigs6247_2_1 and H_canaliculatus_M_contigs53862_1_1) or (H_canaliculatus_M_contigs5990_1_1) or (H_canaliculatus_M_contigs24721_1_1) or (H_canaliculatus_M_contigs11580_3_1) or (H_canaliculatus_M_contigs3468_1_1) or (H_canaliculatus_M_contigs6776_1_1) or (H_canaliculatus_M_contigs68680_1_1) or (H_canaliculatus_M_contigs6844_1_2) or (H_canaliculatus_M_contigs16557_1_2) or (H_canaliculatus_M_contigs38366_2_1) or (H_canaliculatus_M_contigs13713_1_1) or (H_canaliculatus_M_contigs7051_1_1) or (H_canaliculatus_M_contigs64992_1_1) or (H_canaliculatus_M_contigs9654_1_1) or (H_canaliculatus_M_contigs17176_1_2 and H_canaliculatus_M_contigs43757_1_1 and H_canaliculatus_M_contigs60845_1_1) or (H_canaliculatus_M_contigs5838_1_1) or (H_canaliculatus_M_contigs53277_1_1) or (H_canaliculatus_M_contigs454_2_1) or (H_canaliculatus_M_contigs39404_1_1) or (H_canaliculatus_M_contigs35851_1_1 and H_canaliculatus_M_contigs12827_2_1 and H_canaliculatus_M_contigs37899_1_1) or (H_canaliculatus_M_contigs13713_1_1 and H_canaliculatus_M_contigs48142_1_1) or (H_canaliculatus_M_contigs48673_1_1 and H_canaliculatus_M_contigs43757_1_1 and H_canaliculatus_M_contigs17176_1_2 and H_canaliculatus_M_contigs20477_1_1 and H_canaliculatus_M_contigs60845_1_1) or (H_canaliculatus_M_contigs36277_1_1) or (H_canaliculatus_M_contigs59134_1_1).
- glutathione + glycyl-glycine -> γ-L-glutamyl-glycylglycine + L-cysteinylglycine in the cytosol. RXN-18092, encoded by H_canaliculatus_M_contigs20574_1_1 and H_canaliculatus_M_contigs57738_1_1 and H_canaliculatus_M_contigs60103_1_2.
- 2-(glutathion-S-yl)-hydroquinone + glutathione -> hydroquinone + glutathione disulfide in the cytosol. RXN-18402, encoded by (H_canaliculatus_M_contigs24941_1_1 and H_canaliculatus_M_contigs40539_1_1) or (H_canaliculatus_M_contigs76458_1_1) or (H_canaliculatus_M_contigs2415_1_1 and H_canaliculatus_M_contigs24941_1_1 and H_canaliculatus_M_contigs40539_1_1) or (H_canaliculatus_M_contigs31500_1_1) or (H_canaliculatus_M_contigs31500_1_1 and H_canaliculatus_M_contigs76458_1_1) or (H_canaliculatus_M_contigs26588_1_2) or (H_canaliculatus_M_contigs18972_2_1).
- glutathione + 2,2-dichloroacetate -> S-(2-chlorocarboxymethyl)-glutathione + chloride + H+ in the cytosol. glutathione transferase, encoded by (H_canaliculatus_M_contigs25246_1_1) or (H_canaliculatus_M_contigs41196_1_1 and H_canaliculatus_M_contigs33153_1_1) or (H_canaliculatus_M_contigs12536_1_1) or (H_canaliculatus_M_contigs746_2_1) or (H_canaliculatus_M_contigs24172_1_1 and H_canaliculatus_M_contigs13358_1_1 and H_canaliculatus_M_contigs2062_1_1) or (H_canaliculatus_M_contigs35361_1_1) or (H_canaliculatus_M_contigs24721_1_1) or (H_canaliculatus_M_contigs57318_1_1 and H_canaliculatus_M_contigs35126_1_1 and H_canaliculatus_M_contigs347_3_2 and H_canaliculatus_M_contigs63288_1_1) or (H_canaliculatus_M_contigs1258_3_6) or (H_canaliculatus_M_contigs72099_1_1 and H_canaliculatus_M_contigs42986_1_1 and H_canaliculatus_M_contigs26222_1_1 and H_canaliculatus_M_contigs47342_1_1) or (H_canaliculatus_M_contigs23141_1_1) or (H_canaliculatus_M_contigs76458_1_1) or (H_canaliculatus_M_contigs1461_2_1) or (H_canaliculatus_M_contigs11196_1_1) or (H_canaliculatus_M_contigs1782_2_1 and H_canaliculatus_M_contigs35814_1_1) or (H_canaliculatus_M_contigs347_3_2) or (H_canaliculatus_M_contigs24941_1_1 and H_canaliculatus_M_contigs40539_1_1) or (H_canaliculatus_M_contigs3101_1_1) or (H_canaliculatus_M_contigs1782_4_1 and H_canaliculatus_M_contigs4519_1_1 and H_canaliculatus_M_contigs1782_1_1 and H_canaliculatus_M_contigs26435_1_1) or (H_canaliculatus_M_contigs47342_1_1 and H_canaliculatus_M_contigs42986_1_1 and H_canaliculatus_M_contigs72099_1_1) or (H_canaliculatus_M_contigs24172_1_1) or (H_canaliculatus_M_contigs43146_2_1) or (H_canaliculatus_M_contigs7198_1_1) or (H_canaliculatus_M_contigs13358_1_1 and H_canaliculatus_M_contigs2062_1_1) or (H_canaliculatus_M_contigs34740_1_1) or (H_canaliculatus_M_contigs47342_1_1) or (H_canaliculatus_M_contigs3468_1_1) or (H_canaliculatus_M_contigs47118_1_1) or (H_canaliculatus_M_contigs2062_1_1) or (H_canaliculatus_M_contigs41887_1_1 and H_canaliculatus_M_contigs16079_1_1) or (H_canaliculatus_M_contigs3101_2_1) or (H_canaliculatus_M_contigs67323_1_1 and H_canaliculatus_M_contigs33153_1_1 and H_canaliculatus_M_contigs51209_1_1 and H_canaliculatus_M_contigs70847_1_1 and H_canaliculatus_M_contigs41196_1_1 and H_canaliculatus_M_contigs40249_1_1) or (H_canaliculatus_M_contigs35126_1_1) or (H_canaliculatus_M_contigs38366_2_1) or (H_canaliculatus_M_contigs42986_1_1) or (H_canaliculatus_M_contigs67617_1_1) or (H_canaliculatus_M_contigs72099_1_1) or (H_canaliculatus_M_contigs26222_1_1) or (H_canaliculatus_M_contigs77830_1_1) or (H_canaliculatus_M_contigs51209_1_1) or (H_canaliculatus_M_contigs16079_1_1) or (H_canaliculatus_M_contigs57318_1_1 and H_canaliculatus_M_contigs35126_1_1 and H_canaliculatus_M_contigs63288_1_1) or (H_canaliculatus_M_contigs47118_1_1 and H_canaliculatus_M_contigs69022_1_1) or (H_canaliculatus_M_contigs34392_1_1) or (H_canaliculatus_M_contigs78204_1_1 and H_canaliculatus_M_contigs9140_1_1 and H_canaliculatus_M_contigs22533_2_1 and H_canaliculatus_M_contigs26928_1_1 and H_canaliculatus_M_contigs20132_1_1 and H_canaliculatus_M_contigs33930_1_1) or (H_canaliculatus_M_contigs41887_1_1) or (H_canaliculatus_M_contigs1782_2_1 and H_canaliculatus_M_contigs3101_1_1 and H_canaliculatus_M_contigs1782_4_1 and H_canaliculatus_M_contigs4519_1_1 and H_canaliculatus_M_contigs35814_1_1 and H_canaliculatus_M_contigs26435_1_1 and H_canaliculatus_M_contigs1782_1_1 and H_canaliculatus_M_contigs11196_1_1 and H_canaliculatus_M_contigs3101_2_1) or (H_canaliculatus_M_contigs17863_1_1) or (H_canaliculatus_M_contigs1782_2_1 and H_canaliculatus_M_contigs1782_4_1 and H_canaliculatus_M_contigs4519_1_1 and H_canaliculatus_M_contigs35814_1_1 and H_canaliculatus_M_contigs26435_1_1 and H_canaliculatus_M_contigs1782_1_1) or (H_canaliculatus_M_contigs69022_1_1) or (H_canaliculatus_M_contigs57492_1_1) or (H_canaliculatus_M_contigs7051_1_1) or (H_canaliculatus_M_contigs69048_1_1).
- chloride [cytosol] + H2O [cytosol] + ATP [cytosol] -> phosphate [cytosol] + H+ [cytosol] + ADP [cytosol] + chloride [extracellular]. chloride transmembrane transporter, encoded by (H_canaliculatus_M_contigs7172_1_1) or (H_canaliculatus_M_contigs32622_2_1 and H_canaliculatus_M_contigs20880_1_1) or (H_canaliculatus_M_contigs14020_1_1) or (H_canaliculatus_M_contigs24142_2_1) or (H_canaliculatus_M_contigs27706_1_1) or (H_canaliculatus_M_contigs50995_1_1) or (H_canaliculatus_M_contigs257_2_1) or (H_canaliculatus_M_contigs15113_1_1) or (H_canaliculatus_M_contigs28477_1_2) or (H_canaliculatus_M_contigs22349_1_1) or (H_canaliculatus_M_contigs15720_1_1 and H_canaliculatus_M_contigs1762_1_1 and H_canaliculatus_M_contigs31303_1_1) or (H_canaliculatus_M_contigs58733_1_1) or (H_canaliculatus_M_contigs447_2_1 and H_canaliculatus_M_contigs42716_1_1 and H_canaliculatus_M_contigs12913_1_1) or (H_canaliculatus_M_contigs25731_1_1) or (H_canaliculatus_M_contigs21356_1_1 and H_canaliculatus_M_contigs15864_1_1 and H_canaliculatus_M_contigs49339_1_1 and H_canaliculatus_M_contigs26741_1_1) or (H_canaliculatus_M_contigs1926_2_1) or (H_canaliculatus_M_contigs62934_1_1) or (H_canaliculatus_M_contigs22802_1_2) or (H_canaliculatus_M_contigs57794_1_1) or (H_canaliculatus_M_contigs25246_1_1) or (H_canaliculatus_M_contigs74708_1_1) or (H_canaliculatus_M_contigs2662_1_1) or (H_canaliculatus_M_contigs1222_2_1) or (H_canaliculatus_M_contigs22852_1_1) or (H_canaliculatus_M_contigs22519_1_4 and H_canaliculatus_M_contigs56683_1_1) or (H_canaliculatus_M_contigs13822_1_1) or (H_canaliculatus_M_contigs2358_1_2) or (H_canaliculatus_M_contigs31408_1_2) or (H_canaliculatus_M_contigs39466_1_1) or (H_canaliculatus_M_contigs15864_1_1 and H_canaliculatus_M_contigs49339_1_1 and H_canaliculatus_M_contigs26741_1_1) or (H_canaliculatus_M_contigs31112_1_1 and H_canaliculatus_M_contigs14020_1_1 and H_canaliculatus_M_contigs50995_1_1 and H_canaliculatus_M_contigs47539_1_1) or (H_canaliculatus_M_contigs57794_1_1 and H_canaliculatus_M_contigs25278_1_1) or (H_canaliculatus_M_contigs7264_2_1) or (H_canaliculatus_M_contigs11624_1_1) or (H_canaliculatus_M_contigs7172_2_1 and H_canaliculatus_M_contigs7172_1_1) or (H_canaliculatus_M_contigs5096_1_1) or (H_canaliculatus_M_contigs27716_1_1 and H_canaliculatus_M_contigs30286_1_1) or (H_canaliculatus_M_contigs70085_1_1 and H_canaliculatus_M_contigs12730_1_1) or (H_canaliculatus_M_contigs31545_1_1) or (H_canaliculatus_M_contigs22519_1_4 and H_canaliculatus_M_contigs64625_1_1 and H_canaliculatus_M_contigs62934_1_1 and H_canaliculatus_M_contigs56683_1_1) or (H_canaliculatus_M_contigs13794_1_2) or (H_canaliculatus_M_contigs2662_1_1 and H_canaliculatus_M_contigs7264_2_1 and H_canaliculatus_M_contigs24142_2_1) or (H_canaliculatus_M_contigs19936_1_1) or (H_canaliculatus_M_contigs910_1_1 and H_canaliculatus_M_contigs18342_2_1 and H_canaliculatus_M_contigs56523_1_1) or (H_canaliculatus_M_contigs22519_1_4) or (H_canaliculatus_M_contigs48095_1_1 and H_canaliculatus_M_contigs13822_1_1) or (H_canaliculatus_M_contigs2358_2_1) or (H_canaliculatus_M_contigs6488_1_1 and H_canaliculatus_M_contigs51456_1_1 and H_canaliculatus_M_contigs2358_2_1 and H_canaliculatus_M_contigs25031_1_1 and H_canaliculatus_M_contigs45517_1_1 and H_canaliculatus_M_contigs39400_1_1 and H_canaliculatus_M_contigs4840_1_1 and H_canaliculatus_M_contigs1570_1_1 and H_canaliculatus_M_contigs32843_1_1) or (H_canaliculatus_M_contigs56683_1_1) or (H_canaliculatus_M_contigs7264_2_1 and H_canaliculatus_M_contigs24142_2_1) or (H_canaliculatus_M_contigs19936_1_1 and H_canaliculatus_M_contigs13794_1_2) or (H_canaliculatus_M_contigs26296_1_1) or (H_canaliculatus_M_contigs64625_1_1).
- chloride [cytosol] + ATP [cytosol] + H2O [cytosol] <-> chloride [extracellular] + ADP [cytosol] + phosphate [cytosol] + H+ [cytosol]. intracellularly ATP-gated chloride channel, encoded by (H_canaliculatus_M_contigs39466_1_1) or (H_canaliculatus_M_contigs27716_1_1 and H_canaliculatus_M_contigs30286_1_1) or (H_canaliculatus_M_contigs2358_1_2) or (H_canaliculatus_M_contigs2358_2_1) or (H_canaliculatus_M_contigs6488_1_1 and H_canaliculatus_M_contigs51456_1_1 and H_canaliculatus_M_contigs2358_2_1 and H_canaliculatus_M_contigs25031_1_1 and H_canaliculatus_M_contigs45517_1_1 and H_canaliculatus_M_contigs39400_1_1 and H_canaliculatus_M_contigs4840_1_1 and H_canaliculatus_M_contigs1570_1_1 and H_canaliculatus_M_contigs32843_1_1).
- an organic molecule + chloride + hydrogen peroxide + H+ -> an organochlorine compound + 2 H2O in the cytosol. CPO, encoded by H_canaliculatus_M_contigs789_1_1.
- S-(2-chlorocarboxymethyl)-glutathione + H2O -> chloride + glyoxylate + glutathione + H+ in the cytosol. RXN-19612, no gene assigned.
- 2 glutathione + S-sulfo-L-cysteine -> glutathione disulfide + L-cysteine + sulfite + H+ in the cytosol. protein-disulfide reductase (glutathione), encoded by (H_canaliculatus_M_contigs2648_1_1) or (H_canaliculatus_M_contigs36277_1_1) or (H_canaliculatus_M_contigs3468_1_1) or (H_canaliculatus_M_contigs2043_1_2 and H_canaliculatus_M_contigs42811_1_1) or (H_canaliculatus_M_contigs39177_1_1).
- H+ + sulfite <-> hydrogensulfite in the cytosol. RXN-8315, no gene assigned.
- 2 glutathione + an organic hydroperoxide -> glutathione disulfide + H2O + an alcohol in the cytosol. RXN-20693, encoded by (H_canaliculatus_M_contigs2404_1_1) or (H_canaliculatus_M_contigs413_1_1) or (H_canaliculatus_M_contigs41066_1_1) or (H_canaliculatus_M_contigs41719_1_1) or (H_canaliculatus_M_contigs610_4_1) or (H_canaliculatus_M_contigs25989_1_1 and H_canaliculatus_M_contigs36904_1_1 and H_canaliculatus_M_contigs21022_1_1) or (H_canaliculatus_M_contigs1603_2_1) or (H_canaliculatus_M_contigs294_4_1) or (H_canaliculatus_M_contigs25989_1_1 and H_canaliculatus_M_contigs21022_1_1) or (H_canaliculatus_M_contigs25989_1_1) or (H_canaliculatus_M_contigs413_3_1 and H_canaliculatus_M_contigs413_1_1) or (H_canaliculatus_M_contigs5161_1_1) or (H_canaliculatus_M_contigs1603_2_1 and H_canaliculatus_M_contigs41719_1_1 and H_canaliculatus_M_contigs294_4_1) or (H_canaliculatus_M_contigs9463_1_1) or (H_canaliculatus_M_contigs36904_1_1) or (H_canaliculatus_M_contigs1603_2_1 and H_canaliculatus_M_contigs41719_1_1) or (H_canaliculatus_M_contigs1670_1_1) or (H_canaliculatus_M_contigs2651_1_1) or (H_canaliculatus_M_contigs15175_1_1) or (H_canaliculatus_M_contigs6307_1_1) or (H_canaliculatus_M_contigs1603_2_1 and H_canaliculatus_M_contigs41719_1_1 and H_canaliculatus_M_contigs2404_1_1 and H_canaliculatus_M_contigs294_4_1).
- glutathione + 6-(glutathion-S-yl)-2-methylhydroquinone -> toluquinol + glutathione disulfide in the cytosol. RXN0-7010, encoded by (H_canaliculatus_M_contigs31500_1_1) or (H_canaliculatus_M_contigs76458_1_1) or (H_canaliculatus_M_contigs24941_1_1 and H_canaliculatus_M_contigs40539_1_1) or (H_canaliculatus_M_contigs31500_1_1 and H_canaliculatus_M_contigs76458_1_1) or (H_canaliculatus_M_contigs2415_1_1 and H_canaliculatus_M_contigs24941_1_1 and H_canaliculatus_M_contigs40539_1_1) or (H_canaliculatus_M_contigs26588_1_2) or (H_canaliculatus_M_contigs18972_2_1).
- 2,3,5,6-tetrachlorohydroquinone + 2 glutathione -> 2,3,6-trichlorohydroquinone + chloride + glutathione disulfide in the cytosol. rxn03702, encoded by (H_canaliculatus_M_contigs76458_1_1) or (H_canaliculatus_M_contigs24941_1_1 and H_canaliculatus_M_contigs40539_1_1).
- 2,3,6-trichlorohydroquinone + 2 glutathione -> 2,6-dichlorohydroquinone + chloride + glutathione disulfide + H+ in the cytosol. rxn03703, encoded by (H_canaliculatus_M_contigs76458_1_1) or (H_canaliculatus_M_contigs24941_1_1 and H_canaliculatus_M_contigs40539_1_1).
- glyoxylate + L-kynurenine -> kynurenate + glycine + H2O + H+ in the cytosol. kynurenine-glyoxylate transaminase, encoded by (H_canaliculatus_M_contigs1985_2_1 and H_canaliculatus_M_contigs48532_1_1) or (H_canaliculatus_M_contigs1985_2_1) or (H_canaliculatus_M_contigs48532_1_1).
- 3-hydroxy-L-kynurenine + glyoxylate -> glycine + H2O + xanthurenate in the cytosol. kynurenine-glyoxylate transaminase, encoded by (H_canaliculatus_M_contigs1985_2_1 and H_canaliculatus_M_contigs48532_1_1) or (H_canaliculatus_M_contigs1985_2_1) or (H_canaliculatus_M_contigs48532_1_1).
- a ribonucleoside diphosphate + a reduced thioredoxin -> a 2'-deoxyribonucleoside 5'-diphosphate + an oxidized thioredoxin + H2O in the cytosol. ADPREDUCT-RXN, encoded by (H_canaliculatus_M_contigs503_1_2) or (H_canaliculatus_M_contigs30016_1_1 and H_canaliculatus_M_contigs9681_1_1).
- 3 S-adenosyl-L-methionine + arsenic triglutathione + 3 a reduced thioredoxin -> 3 S-adenosyl-L-homocysteine + trimethylarsane + 3 glutathione + 3 an oxidized thioredoxin + 3 H+ in the cytosol. RXN-21028, encoded by (H_canaliculatus_M_contigs54238_1_1) or (H_canaliculatus_M_contigs4569_1_1) or (H_canaliculatus_M_contigs54238_1_1 and H_canaliculatus_M_contigs4569_1_1) or (H_canaliculatus_M_contigs23790_1_1) or (H_canaliculatus_M_contigs54238_1_1 and H_canaliculatus_M_contigs26638_1_1 and H_canaliculatus_M_contigs4569_1_1).
- trimethylarsane + hydrogen peroxide -> trimethylarsine oxide + H2O in the cytosol. RXN-22327, no gene assigned.
- S-adenosyl-L-methionine + arsenic triglutathione + a reduced thioredoxin + 2 H2O -> S-adenosyl-L-homocysteine + methylarsonous acid + H+ + an oxidized thioredoxin + 3 glutathione in the cytosol. RXN-22330, encoded by (H_canaliculatus_M_contigs4569_1_1) or (H_canaliculatus_M_contigs54238_1_1 and H_canaliculatus_M_contigs26638_1_1 and H_canaliculatus_M_contigs4569_1_1) or (H_canaliculatus_M_contigs54238_1_1) or (H_canaliculatus_M_contigs54238_1_1 and H_canaliculatus_M_contigs4569_1_1) or (H_canaliculatus_M_contigs23790_1_1).
- methylarsonous acid <-> methylarsonite + 2 H+ in the cytosol. RXN-22318, no gene assigned.
- S-adenosyl-L-methionine + roxarsone (III)-glutathione complex + H2O + a reduced thioredoxin -> S-adenosyl-L-homocysteine + 2 glutathione + methylroxarsone (III) + an oxidized thioredoxin in the cytosol. RXN-22358, encoded by (H_canaliculatus_M_contigs4569_1_1) or (H_canaliculatus_M_contigs23790_1_1) or (H_canaliculatus_M_contigs54238_1_1 and H_canaliculatus_M_contigs26638_1_1 and H_canaliculatus_M_contigs4569_1_1) or (H_canaliculatus_M_contigs54238_1_1) or (H_canaliculatus_M_contigs54238_1_1 and H_canaliculatus_M_contigs4569_1_1).
- 2 methylroxarsone (III) + dioxygen -> 2 methylroxarsone (V) + 2 H+ in the cytosol. RXN-22360, no gene assigned.
- S-adenosyl-L-methionine + HAPA (III)-glutathione complex + H2O + a reduced thioredoxin -> S-adenosyl-L-homocysteine + (3-amino-4-hydroxyphenyl)(methyl)arsinous acid + 2 glutathione + an oxidized thioredoxin + H+ in the cytosol. RXN-22363, encoded by (H_canaliculatus_M_contigs54238_1_1) or (H_canaliculatus_M_contigs4569_1_1) or (H_canaliculatus_M_contigs54238_1_1 and H_canaliculatus_M_contigs4569_1_1) or (H_canaliculatus_M_contigs23790_1_1) or (H_canaliculatus_M_contigs54238_1_1 and H_canaliculatus_M_contigs26638_1_1 and H_canaliculatus_M_contigs4569_1_1).
- 2 (3-amino-4-hydroxyphenyl)(methyl)arsinous acid + dioxygen -> 2 (3-amino-4-hydroxyphenyl)(methyl)arsinate + 2 H+ in the cytosol. RXN-22361, no gene assigned.
- a reduced thioredoxin + an organic hydroperoxide -> an oxidized thioredoxin + H2O + an alcohol in the cytosol. RXN0-5468, encoded by (H_canaliculatus_M_contigs2404_1_1) or (H_canaliculatus_M_contigs413_1_1) or (H_canaliculatus_M_contigs41066_1_1) or (H_canaliculatus_M_contigs41719_1_1) or (H_canaliculatus_M_contigs9102_1_1) or (H_canaliculatus_M_contigs5161_1_1) or (H_canaliculatus_M_contigs25989_1_1 and H_canaliculatus_M_contigs21022_1_1) or (H_canaliculatus_M_contigs610_4_1) or (H_canaliculatus_M_contigs1603_2_1) or (H_canaliculatus_M_contigs294_4_1) or (H_canaliculatus_M_contigs9463_1_1) or (H_canaliculatus_M_contigs25989_1_1) or (H_canaliculatus_M_contigs413_3_1 and H_canaliculatus_M_contigs413_1_1) or (H_canaliculatus_M_contigs36155_1_1 and H_canaliculatus_M_contigs7833_2_1) or (H_canaliculatus_M_contigs1603_2_1 and H_canaliculatus_M_contigs41719_1_1 and H_canaliculatus_M_contigs294_4_1) or (H_canaliculatus_M_contigs25989_1_1 and H_canaliculatus_M_contigs36904_1_1 and H_canaliculatus_M_contigs21022_1_1) or (H_canaliculatus_M_contigs1603_2_1 and H_canaliculatus_M_contigs41719_1_1) or (H_canaliculatus_M_contigs36155_1_1) or (H_canaliculatus_M_contigs36904_1_1) or (H_canaliculatus_M_contigs1670_1_1) or (H_canaliculatus_M_contigs2651_1_1) or (H_canaliculatus_M_contigs15175_1_1) or (H_canaliculatus_M_contigs6307_1_1) or (H_canaliculatus_M_contigs1603_2_1 and H_canaliculatus_M_contigs41719_1_1 and H_canaliculatus_M_contigs2404_1_1 and H_canaliculatus_M_contigs294_4_1).
- a reduced thioredoxin + hydrogen peroxide -> an oxidized thioredoxin + 2 H2O in the cytosol. RXN0-267, encoded by (H_canaliculatus_M_contigs2404_1_1) or (H_canaliculatus_M_contigs413_1_1) or (H_canaliculatus_M_contigs41066_1_1) or (H_canaliculatus_M_contigs41719_1_1) or (H_canaliculatus_M_contigs9102_1_1) or (H_canaliculatus_M_contigs5161_1_1) or (H_canaliculatus_M_contigs25989_1_1 and H_canaliculatus_M_contigs21022_1_1) or (H_canaliculatus_M_contigs610_4_1) or (H_canaliculatus_M_contigs1603_2_1) or (H_canaliculatus_M_contigs294_4_1) or (H_canaliculatus_M_contigs36155_1_1) or (H_canaliculatus_M_contigs9463_1_1) or (H_canaliculatus_M_contigs25989_1_1) or (H_canaliculatus_M_contigs413_3_1 and H_canaliculatus_M_contigs413_1_1) or (H_canaliculatus_M_contigs36155_1_1 and H_canaliculatus_M_contigs7833_2_1) or (H_canaliculatus_M_contigs1603_2_1 and H_canaliculatus_M_contigs41719_1_1 and H_canaliculatus_M_contigs294_4_1) or (H_canaliculatus_M_contigs25989_1_1 and H_canaliculatus_M_contigs36904_1_1 and H_canaliculatus_M_contigs21022_1_1) or (H_canaliculatus_M_contigs1603_2_1 and H_canaliculatus_M_contigs41719_1_1) or (H_canaliculatus_M_contigs36904_1_1) or (H_canaliculatus_M_contigs1670_1_1) or (H_canaliculatus_M_contigs2651_1_1) or (H_canaliculatus_M_contigs15175_1_1) or (H_canaliculatus_M_contigs6307_1_1) or (H_canaliculatus_M_contigs1603_2_1 and H_canaliculatus_M_contigs41719_1_1 and H_canaliculatus_M_contigs2404_1_1 and H_canaliculatus_M_contigs294_4_1).
- a protein-L-methionine-(S)-S-oxide + a reduced thioredoxin -> an oxidized thioredoxin + H2O + a [protein]-L-methionine in the cytosol. MsrA, encoded by (H_canaliculatus_M_contigs10880_2_1) or (H_canaliculatus_M_contigs1254_3_1) or (H_canaliculatus_M_contigs19961_1_2) or (H_canaliculatus_M_contigs2516_1_1) or (H_canaliculatus_M_contigs4765_1_1) or (H_canaliculatus_M_contigs21771_1_1) or (H_canaliculatus_M_contigs4474_1_1) or (H_canaliculatus_M_contigs62290_1_1) or (H_canaliculatus_M_contigs7654_2_1 and H_canaliculatus_M_contigs2516_1_1) or (H_canaliculatus_M_contigs7654_2_1) or (H_canaliculatus_M_contigs1368_2_1) or (H_canaliculatus_M_contigs21771_1_1 and H_canaliculatus_M_contigs39079_1_1) or (H_canaliculatus_M_contigs52168_1_1).
- a reduced thioredoxin + hydrogen peroxide -> an oxidized thioredoxin + 2 H2O in the cytosol. RXN0-267, encoded by (H_canaliculatus_M_contigs413_1_1) or (H_canaliculatus_M_contigs41066_1_1) or (H_canaliculatus_M_contigs5161_1_1) or (H_canaliculatus_M_contigs36155_1_1) or (H_canaliculatus_M_contigs25989_1_1 and H_canaliculatus_M_contigs21022_1_1) or (H_canaliculatus_M_contigs1603_2_1) or (H_canaliculatus_M_contigs610_4_1) or (H_canaliculatus_M_contigs2404_1_1) or (H_canaliculatus_M_contigs294_4_1) or (H_canaliculatus_M_contigs1603_2_1 and H_canaliculatus_M_contigs41719_1_1 and H_canaliculatus_M_contigs2404_1_1 and H_canaliculatus_M_contigs294_4_1) or (H_canaliculatus_M_contigs413_3_1 and H_canaliculatus_M_contigs413_1_1) or (H_canaliculatus_M_contigs15175_1_1) or (H_canaliculatus_M_contigs41719_1_1) or (H_canaliculatus_M_contigs9102_1_1) or (H_canaliculatus_M_contigs25989_1_1 and H_canaliculatus_M_contigs36904_1_1 and H_canaliculatus_M_contigs21022_1_1) or (H_canaliculatus_M_contigs1603_2_1 and H_canaliculatus_M_contigs41719_1_1 and H_canaliculatus_M_contigs294_4_1) or (H_canaliculatus_M_contigs25989_1_1) or (H_canaliculatus_M_contigs36904_1_1) or (H_canaliculatus_M_contigs9463_1_1) or (H_canaliculatus_M_contigs36155_1_1 and H_canaliculatus_M_contigs7833_2_1) or (H_canaliculatus_M_contigs1603_2_1 and H_canaliculatus_M_contigs41719_1_1) or (H_canaliculatus_M_contigs1670_1_1) or (H_canaliculatus_M_contigs2651_1_1) or (H_canaliculatus_M_contigs6307_1_1).
- 2 S-adenosyl-L-methionine + a [ribosomal protein S12] L-aspartate89 + a sulfurated + a reduced two electron carrier -> a [ribosomal protein S12]-3-methylsulfanyl-L-aspartate89 + S-adenosyl-L-homocysteine + an unsulfurated + L-methionine + 5'-deoxyadenosine + an oxidized electron carrier + 2 H+ in the cytosol. RXN0-6366, encoded by H_canaliculatus_M_contigs67965_2_1.
- L-selenocysteine + a reduced two electron carrier -> L-alanine + selenide + an oxidized electron carrier + 2 H+ in the cytosol. L-selenocysteine selenide-lyase (L-alanine-forming), encoded by (H_canaliculatus_M_contigs28739_1_1 and H_canaliculatus_M_contigs12870_1_1) or (H_canaliculatus_M_contigs27099_1_1) or (H_canaliculatus_M_contigs51513_1_1) or (H_canaliculatus_M_contigs25573_2_1 and H_canaliculatus_M_contigs51513_1_1) or (H_canaliculatus_M_contigs11168_1_7) or (H_canaliculatus_M_contigs28739_1_1) or (H_canaliculatus_M_contigs55732_1_1).
- an O6-methylguanine in DNA + a [protein]-L-cysteine -> a [protein]-S-methyl-L-cysteine + a guanine in DNA in the cytosol. 6-O-methylguanine-DNA methyltransferase, encoded by H_canaliculatus_M_contigs31029_1_1.
- palmitoyl-CoA + a [protein]-L-cysteine -> a [protein]-S-palmitoyl-L-cysteine + CoA in the cytosol. RXN-14554, encoded by (H_canaliculatus_M_contigs53927_1_1) or (H_canaliculatus_M_contigs18387_1_1) or (H_canaliculatus_M_contigs119_1_1) or (H_canaliculatus_M_contigs46358_1_1 and H_canaliculatus_M_contigs18874_1_1) or (H_canaliculatus_M_contigs31056_3_1 and H_canaliculatus_M_contigs33718_1_1) or (H_canaliculatus_M_contigs66455_1_1) or (H_canaliculatus_M_contigs28404_1_1) or (H_canaliculatus_M_contigs74190_1_1 and H_canaliculatus_M_contigs18383_1_1) or (H_canaliculatus_M_contigs33937_1_1 and H_canaliculatus_M_contigs14116_1_1) or (H_canaliculatus_M_contigs58779_1_1 and H_canaliculatus_M_contigs53514_1_1) or (H_canaliculatus_M_contigs1731_1_1) or (H_canaliculatus_M_contigs33718_1_1) or (H_canaliculatus_M_contigs24965_2_1) or (H_canaliculatus_M_contigs24611_1_1) or (H_canaliculatus_M_contigs22255_2_1) or (H_canaliculatus_M_contigs14116_1_1) or (H_canaliculatus_M_contigs4283_1_1) or (H_canaliculatus_M_contigs9686_2_1) or (H_canaliculatus_M_contigs18383_1_1) or (H_canaliculatus_M_contigs16564_1_2) or (H_canaliculatus_M_contigs35428_1_1) or (H_canaliculatus_M_contigs30513_1_1) or (H_canaliculatus_M_contigs54961_1_1) or (H_canaliculatus_M_contigs41672_1_1).
- methylglyoxal + a [protein]-L-cysteine -> an S-(1-hydroxy-2-oxopropyl)-[protein]-L-cysteine in the cytosol. RXN-17633, no gene assigned.
- an S-(1-hydroxy-2-oxopropyl)-[protein]-L-cysteine + H2O -> a [protein]-L-cysteine + (R)-lactate + H+ in the cytosol. RXN-17634, encoded by (H_canaliculatus_M_contigs18457_1_2) or (H_canaliculatus_M_contigs3683_1_2) or (H_canaliculatus_M_contigs17648_1_1).
- an O4-methylthymine in DNA + a [protein]-L-cysteine -> a thymine in DNA + a [protein]-S-methyl-L-cysteine in the cytosol. RXN-17824, encoded by H_canaliculatus_M_contigs31029_1_1.
- all-trans neurosporene + an electron-transfer quinone -> all-trans-lycopene + an electron-transfer quinol in the cytosol. RXN-19141, encoded by (H_canaliculatus_M_contigs3083_1_1 and H_canaliculatus_M_contigs14479_1_1) or (H_canaliculatus_M_contigs3083_1_1 and H_canaliculatus_M_contigs14479_1_1 and H_canaliculatus_M_contigs17906_1_1 and H_canaliculatus_M_contigs51565_1_1) or (H_canaliculatus_M_contigs17906_1_1 and H_canaliculatus_M_contigs51565_1_1) or (H_canaliculatus_M_contigs17906_1_1) or (H_canaliculatus_M_contigs51565_1_1) or (H_canaliculatus_M_contigs14479_1_1) or (H_canaliculatus_M_contigs18742_1_3 and H_canaliculatus_M_contigs25851_1_1) or (H_canaliculatus_M_contigs3083_1_1) or (H_canaliculatus_M_contigs41478_1_1).
- all-trans neurosporene -> β-zeacarotene in the cytosol. rxn11625, encoded by (H_canaliculatus_M_contigs43968_1_1 and H_canaliculatus_M_contigs7945_1_1 and H_canaliculatus_M_contigs51299_1_1 and H_canaliculatus_M_contigs49202_1_1 and H_canaliculatus_M_contigs15152_2_1) or (H_canaliculatus_M_contigs49202_1_1 and H_canaliculatus_M_contigs15152_2_1).
- β-zeacarotene + an electron-transfer quinone -> γ-carotene + an electron-transfer quinol in the cytosol. RXN-19142, encoded by (H_canaliculatus_M_contigs3083_1_1 and H_canaliculatus_M_contigs14479_1_1 and H_canaliculatus_M_contigs17906_1_1 and H_canaliculatus_M_contigs51565_1_1) or (H_canaliculatus_M_contigs17906_1_1 and H_canaliculatus_M_contigs51565_1_1) or (H_canaliculatus_M_contigs17906_1_1) or (H_canaliculatus_M_contigs51565_1_1) or (H_canaliculatus_M_contigs14479_1_1) or (H_canaliculatus_M_contigs18742_1_3 and H_canaliculatus_M_contigs25851_1_1) or (H_canaliculatus_M_contigs3083_1_1) or (H_canaliculatus_M_contigs41478_1_1) or (H_canaliculatus_M_contigs3083_1_1 and H_canaliculatus_M_contigs14479_1_1).
- β-zeacarotene -> 7,8-dihydro-β-carotene in the cytosol. rxn07646, encoded by (H_canaliculatus_M_contigs43968_1_1 and H_canaliculatus_M_contigs7945_1_1 and H_canaliculatus_M_contigs51299_1_1 and H_canaliculatus_M_contigs49202_1_1 and H_canaliculatus_M_contigs15152_2_1) or (H_canaliculatus_M_contigs49202_1_1 and H_canaliculatus_M_contigs15152_2_1).
- all-trans neurosporene -> α-zeacarotene in the cytosol. rxn04769, encoded by (H_canaliculatus_M_contigs49202_1_1 and H_canaliculatus_M_contigs15152_2_1) or (H_canaliculatus_M_contigs51299_1_1) or (H_canaliculatus_M_contigs49202_1_1) or (H_canaliculatus_M_contigs43968_1_1 and H_canaliculatus_M_contigs7945_1_1 and H_canaliculatus_M_contigs51299_1_1 and H_canaliculatus_M_contigs49202_1_1 and H_canaliculatus_M_contigs15152_2_1) or (H_canaliculatus_M_contigs43968_1_1 and H_canaliculatus_M_contigs7945_1_1) or (H_canaliculatus_M_contigs7945_1_1).
- glycolyl-CoA + H2O + oxaloacetate -> 1,2-dihydroxypropane-1,2,3-tricarboxylate + CoA + H+ in the cytosol. citrate synthase, encoded by H_canaliculatus_M_contigs169_1_1.
- an electron-transfer quinone + H2O + a D-amino acid -> an electron-transfer quinol + a 2-oxo carboxylate + ammonium in the cytosol. D-amino acid dehydrogenase (quinone), encoded by H_canaliculatus_M_contigs74297_2_1.
- L-ornithine + a 2-oxo carboxylate <-> a proteinogenic amino acid + L-glutamate-5-semialdehyde in the cytosol. L-ornithine 5-aminotransferase, encoded by (H_canaliculatus_M_contigs19444_1_1 and H_canaliculatus_M_contigs52106_1_1 and H_canaliculatus_M_contigs64639_1_1 and H_canaliculatus_M_contigs32654_1_1 and H_canaliculatus_M_contigs47199_2_1) or (H_canaliculatus_M_contigs64639_1_1 and H_canaliculatus_M_contigs52106_1_1) or (H_canaliculatus_M_contigs19444_1_1 and H_canaliculatus_M_contigs47199_2_1) or (H_canaliculatus_M_contigs64639_1_1) or (H_canaliculatus_M_contigs32654_1_1).
- a (2S)-2-hydroxycarboxylate + NAD+ <-> NADH + H+ + a 2-oxo carboxylate in the cytosol. RXN-13927, encoded by H_canaliculatus_M_contigs9162_2_1.
- 2 an electron-transfer quinone + 9,9'-di-cis-ζ-carotene -> prolycopene + 2 an electron-transfer quinol in the cytosol. 9,9'-dicis-zeta-carotene desaturase, encoded by (H_canaliculatus_M_contigs3083_1_1 and H_canaliculatus_M_contigs14479_1_1) or (H_canaliculatus_M_contigs41478_1_1) or (H_canaliculatus_M_contigs18742_1_3 and H_canaliculatus_M_contigs25851_1_1) or (H_canaliculatus_M_contigs3083_1_1 and H_canaliculatus_M_contigs14479_1_1 and H_canaliculatus_M_contigs17906_1_1 and H_canaliculatus_M_contigs51565_1_1) or (H_canaliculatus_M_contigs3083_1_1) or (H_canaliculatus_M_contigs14479_1_1) or (H_canaliculatus_M_contigs17906_1_1) or (H_canaliculatus_M_contigs17906_1_1 and H_canaliculatus_M_contigs51565_1_1) or (H_canaliculatus_M_contigs51565_1_1).
- an electron-transfer quinone + choline -> an electron-transfer quinol + betaine aldehyde in the cytosol. RXN0-7230, encoded by (H_canaliculatus_M_contigs37373_1_1 and H_canaliculatus_M_contigs272_2_1) or (H_canaliculatus_M_contigs28461_1_1 and H_canaliculatus_M_contigs11209_1_1) or (H_canaliculatus_M_contigs37373_1_1 and H_canaliculatus_M_contigs272_2_1 and H_canaliculatus_M_contigs18228_1_1) or (H_canaliculatus_M_contigs59915_1_1) or (H_canaliculatus_M_contigs2401_2_2).
- a peptide with an N-terminal L-proline + H2O -> L-proline + a peptide in the cytosol. Pro-X aminopeptidase, encoded by (H_canaliculatus_M_contigs42313_1_1) or (H_canaliculatus_M_contigs46022_1_1) or (H_canaliculatus_M_contigs15273_1_1) or (H_canaliculatus_M_contigs31971_1_1) or (H_canaliculatus_M_contigs35487_1_1) or (H_canaliculatus_M_contigs46022_1_1 and H_canaliculatus_M_contigs15273_1_1) or (H_canaliculatus_M_contigs60634_1_1) or (H_canaliculatus_M_contigs17941_1_1).
- a peptide with an N-terminal L-methionine + H2O -> L-methionine + a peptide in the cytosol. L-methionine aminopeptidase, encoded by (H_canaliculatus_M_contigs18083_1_2 and H_canaliculatus_M_contigs24344_1_1) or (H_canaliculatus_M_contigs55596_1_1) or (H_canaliculatus_M_contigs31968_1_2 and H_canaliculatus_M_contigs100_1_1) or (H_canaliculatus_M_contigs100_1_1) or (H_canaliculatus_M_contigs29129_1_1 and H_canaliculatus_M_contigs69090_1_1 and H_canaliculatus_M_contigs72422_1_1 and H_canaliculatus_M_contigs26596_1_1 and H_canaliculatus_M_contigs48304_1_1 and H_canaliculatus_M_contigs21373_1_1 and H_canaliculatus_M_contigs17564_1_1) or (H_canaliculatus_M_contigs14816_1_1) or (H_canaliculatus_M_contigs1832_1_1) or (H_canaliculatus_M_contigs25658_1_1) or (H_canaliculatus_M_contigs41152_3_1) or (H_canaliculatus_M_contigs29129_1_1 and H_canaliculatus_M_contigs69090_1_1 and H_canaliculatus_M_contigs72422_1_1 and H_canaliculatus_M_contigs26596_1_1 and H_canaliculatus_M_contigs31968_1_2 and H_canaliculatus_M_contigs48304_1_1 and H_canaliculatus_M_contigs100_1_1 and H_canaliculatus_M_contigs21373_1_1 and H_canaliculatus_M_contigs17564_1_1).
- a peptide with an N-terminal D-amino acid + H2O -> a peptide + a D-amino acid in the cytosol. D-aminopeptidase, encoded by H_canaliculatus_M_contigs13646_1_1.
- a peptide with an N-terminal L-alanine + H2O -> L-alanine + a peptide in the cytosol. 3.4.11.2-RXN, encoded by (H_canaliculatus_M_contigs5638_1_1 and H_canaliculatus_M_contigs74405_1_1) or (H_canaliculatus_M_contigs74405_1_1) or (H_canaliculatus_M_contigs5638_2_1) or (H_canaliculatus_M_contigs26026_1_1) or (H_canaliculatus_M_contigs5638_1_1) or (H_canaliculatus_M_contigs40362_3_1 and H_canaliculatus_M_contigs57669_1_1) or (H_canaliculatus_M_contigs50208_1_1) or (H_canaliculatus_M_contigs3141_1_1) or (H_canaliculatus_M_contigs49802_1_1) or (H_canaliculatus_M_contigs42330_1_1) or (H_canaliculatus_M_contigs9694_2_1) or (H_canaliculatus_M_contigs73643_1_1).
- a peptide with an N-terminal L-aspartate + H2O -> L-aspartate + a peptide in the cytosol. 3.4.21.92-RXN, encoded by (H_canaliculatus_M_contigs9144_1_1 and H_canaliculatus_M_contigs70187_1_1 and H_canaliculatus_M_contigs32574_1_1 and H_canaliculatus_M_contigs57897_1_1) or (H_canaliculatus_M_contigs9144_1_1 and H_canaliculatus_M_contigs32574_1_1) or (H_canaliculatus_M_contigs70187_1_1 and H_canaliculatus_M_contigs57897_1_1) or (H_canaliculatus_M_contigs70187_1_1) or (H_canaliculatus_M_contigs9144_1_1) or (H_canaliculatus_M_contigs3020_1_1) or (H_canaliculatus_M_contigs57897_1_1) or (H_canaliculatus_M_contigs32574_1_1).
- a peptide with an N-terminal Xaa-L-proline + H2O -> a proteinogenic amino acid + a peptide with an N-terminal L-proline + H+ in the cytosol. 3.4.11.1-RXN, encoded by (H_canaliculatus_M_contigs5577_1_1 and H_canaliculatus_M_contigs33625_1_2) or (H_canaliculatus_M_contigs5767_2_1) or (H_canaliculatus_M_contigs2748_1_1) or (H_canaliculatus_M_contigs12703_1_1) or (H_canaliculatus_M_contigs11498_1_1) or (H_canaliculatus_M_contigs2748_1_1 and H_canaliculatus_M_contigs9445_1_1) or (H_canaliculatus_M_contigs33625_1_2) or (H_canaliculatus_M_contigs1442_1_1) or (H_canaliculatus_M_contigs26190_1_1) or (H_canaliculatus_M_contigs2198_1_1) or (H_canaliculatus_M_contigs1442_1_1 and H_canaliculatus_M_contigs26190_1_1) or (H_canaliculatus_M_contigs5577_1_1).
- a dipeptide with a C-terminal L-proline + H2O -> a proteinogenic amino acid + L-proline in the cytosol. X-Pro dipeptidase, encoded by (H_canaliculatus_M_contigs9432_1_1) or (H_canaliculatus_M_contigs5228_5_1) or (H_canaliculatus_M_contigs5228_5_1 and H_canaliculatus_M_contigs9432_1_1 and H_canaliculatus_M_contigs34868_1_2) or (H_canaliculatus_M_contigs26966_1_1 and H_canaliculatus_M_contigs76533_1_1) or (H_canaliculatus_M_contigs34868_1_2) or (H_canaliculatus_M_contigs26966_1_1) or (H_canaliculatus_M_contigs75193_1_1).
- a dipeptidyl-peptidase I substrate + H2O -> a dipeptide + a peptide + 2 H+ in the cytosol. dipeptidyl-peptidase, encoded by (H_canaliculatus_M_contigs11286_1_2) or (H_canaliculatus_M_contigs5050_1_1) or (H_canaliculatus_M_contigs28971_2_1) or (H_canaliculatus_M_contigs7430_3_1) or (H_canaliculatus_M_contigs10511_1_1) or (H_canaliculatus_M_contigs3505_1_1) or (H_canaliculatus_M_contigs33471_1_2) or (H_canaliculatus_M_contigs38671_1_1 and H_canaliculatus_M_contigs28971_2_1 and H_canaliculatus_M_contigs59870_1_1 and H_canaliculatus_M_contigs27488_1_1 and H_canaliculatus_M_contigs31419_1_3) or (H_canaliculatus_M_contigs5228_5_1 and H_canaliculatus_M_contigs9432_1_1 and H_canaliculatus_M_contigs34868_1_2) or (H_canaliculatus_M_contigs10511_1_1 and H_canaliculatus_M_contigs3505_1_1) or (H_canaliculatus_M_contigs65861_1_1).
- H2O + a dipeptide -> 2 a proteinogenic amino acid in the cytosol. MDP, encoded by (H_canaliculatus_M_contigs3445_1_1) or (H_canaliculatus_M_contigs46631_1_1).